One subsystem of AGORA2 Lactobacillus oris PB013 T2 3, a genome-scale metabolic model of Lactobacillus oris PB013 T2 3, version 2.01: 17 reactions and 27 genes.
Reactions are grouped by the subsystem they have in other AGORA2 strains.

1. UDPglucosamine 4-epimerase
   UDP-glucosamine ⇌ UDP-galactosamine  (cytoplasm)
   Genes: HMPREF9265_RS05500

2. UDPgalactopyranose mutase, EC 5.4.99.9
   UDP-D-galactose(2-) → UDP-D-galacto-1,4-furanose  (cytoplasm)
   Genes: HMPREF9265_RS05955 or WP_003713150.1

3. Phosphoacetylglucosamine Mutase, EC 5.4.2.3
   N-acetyl-D-glucosamine 6-phosphate(2-) ⇌ N-Acetyl-D-glucosamine 1-phosphate  (cytoplasm)
   Genes: WP_003711814.1 or HMPREF9265_RS02560 or WP_003711654.1 or HMPREF9265_RS07235 or WP_003713651.1 or HMPREF9265_RS01905

4. UDP-N-Acetylglucosamine Diphosphorylase, EC 2.7.7.23
   N-Acetyl-D-glucosamine 1-phosphate + H+ + UTP → Diphosphate + UDP-N-acetyl-alpha-D-glucosamine(2-)  (cytoplasm)
   Genes: 908339.3.1600_5_4.peg

5. UDP-N-acetylglucosamine 2-epimerase, EC 5.1.3.14
   UDP-N-acetyl-alpha-D-glucosamine(2-) ⇌ UDP-N-acetyl-D-mannosamine  (cytoplasm)
   Genes: HMPREF9265_RS06085 or WP_003713102.1

6. beta-1,4-N-acetylmannosaminyltransferase, EC 2.4.1.187
   UDP-N-acetyl-D-mannosamine + Undecaprenyl diphospho N-acetyl-glucosamine ⇌ N-Acetyl-beta-D-mannosaminyl-1,4-N-acetyl-D- glucosaminyldiphosphoundecaprenol + H+ + UDP  (cytoplasm)

7. UDP-N-acetyl-D-glucosamine 2-epimerase (Hydrolysis), EC 3.2.1.183, 5.1.3.14, 5.1.3.7
   H2O + UDP-N-acetyl-alpha-D-glucosamine(2-) ⇌ N-acetyl-D-mannosamine + H+ + UDP  (cytoplasm)
   Genes: HMPREF9265_RS06085 or WP_003713102.1

8. N-acetylneuraminate synthase, EC 2.5.1.56, 4.1.3.19
   N-acetyl-D-mannosamine + H2O + Phosphoenolpyruvate → N-acetylneuraminate + phosphate  (cytoplasm)
   Genes: WP_003713862.1

9. N-Acetylneuraminate lyase, EC 4.1.3.3
   N-acetylneuraminate → N-acetyl-D-mannosamine + Pyruvate  (cytoplasm)
   Genes: WP_003713661.1 or HMPREF9265_RS07140 or HMPREF9265_RS07140 or WP_003713661.1

10. N-Acetyl-D-Mannosamine Kinase, EC 2.7.1.60
   N-acetyl-D-mannosamine + ATP → N-acetyl-D-mannosamine 6-phosphate(2-) + ADP + H+  (cytoplasm)
   Genes: HMPREF9265_RS07145

11. N-Acetylneuraminate 9-Phosphate Pyruvate-Lyase (Pyruvate-Phosphorylating), EC 2.5.1.57
   N-acetyl-D-mannosamine 6-phosphate(2-) + H2O + Phosphoenolpyruvate → N-Acetylneuraminate 9-phosphate + phosphate  (cytoplasm)
   Genes: WP_003713862.1

12. N-acetylmannosamine 6-phosphate epimerase, EC 5.1.3.9
   N-acetyl-D-mannosamine 6-phosphate(2-) ⇌ N-acetyl-D-glucosamine 6-phosphate(2-)  (cytoplasm)
   Genes: WP_003713655.1 or HMPREF9265_RS07150

13. N-Acetylglucosamine-6-Phosphate Deacetylase, EC 3.5.1.25
   N-acetyl-D-glucosamine 6-phosphate(2-) + H2O → Acetate + D-Glucosamine 6-phosphate  (cytoplasm)
   Genes: WP_003713563.1 or HMPREF9265_RS07165

14. Glucosamine-6-Phosphate Deaminase, EC 3.5.99.6
   D-Glucosamine 6-phosphate + H2O → D-Fructose 6-phosphate + Ammonium  (cytoplasm)
   Genes: HMPREF9265_RS07160 or WP_003713606.1

15. Glutamine-Fructose-6-Phosphate Transaminase, EC 2.6.1.16
   D-Fructose 6-phosphate + L-glutamine → D-Glucosamine 6-phosphate + L-glutamate  (cytoplasm)
   Genes: 908339.3.1645.peg

16. UDP-N-Acetylglucosamine 4-Epimerase, EC 5.1.3.7
   UDP-N-acetyl-alpha-D-glucosamine(2-) ⇌ UDP-N-acetyl-D-galactosamine(2-)  (cytoplasm)
   Genes: HMPREF9265_RS05500

17. UDP-N-acetylglucosamine 1-carboxyvinyltransferase (EC 2.5.1.7)
   Phosphoenolpyruvate + UDP-N-acetyl-alpha-D-glucosamine(2-) ⇌ phosphate + UDP-N-acetyl-3-O-(1-carboxyvinyl)-D-glucosamine  (cytoplasm)
   Genes: HMPREF9265_RS01835 or WP_003711627.1 or HMPREF9265_RS08085 or N4599_RS08475 [WP_003713992.1]

Subsystem: Aminosugar metabolism